Organism: Juglans regia. Proteins placed by automatic annotation (unreviewed entries).

Member: 15-cis-phytoene desaturase (EC 1.3.5.5). Genes: LOC108996675 (A0A2I4F9B4)
  2 a plastoquinone + 15-cis-phytoene = 9,9',15-tri-cis-zeta-carotene + 2 a plastoquinol [RHEA:30287]
Member: 9,9'-di-cis-zeta-carotene desaturase (EC 1.3.5.6). Genes: LOC109009708 (A0A2I4GPL9)
  9,9'-di-cis-zeta-carotene + 2 a quinone = 7,7',9,9'-tetra-cis-lycopene + 2 a quinol [RHEA:30955]
Member: prolycopene isomerase (EC 5.2.1.13). Genes: LOC109011895 (A0A2I4GY47)
  7,7',9,9'-tetra-cis-lycopene = all-trans-lycopene [RHEA:30971]

Pathway: lycopene biosynthesis (carotenoid biosynthesis) in Juglans regia.
